Photosynthesis > photophosphorylation > photosystem I > LHC-I complex > component LHCa1
Glycine max, MapMan bin assignment (PLAZA 5.0)

Identifier: 1.1.4.1.1
Parent bin: Photosynthesis > photophosphorylation > photosystem I > LHC-I complex

Genes assigned to this bin (2):
- LOC100800350 (chlorophyll a-b binding protein 6A, chloroplastic)
- LOC100305992 (chlorophyll a-b binding protein 6, chloroplastic-like)
